Butanoate metabolism - Strigops habroptila (Kakapo)
KEGG pathway shab00650
Organism: Strigops habroptila (Kakapo) (Eukaryotes > Animals > Birds > Psittaciformes)
The steps and any description are KEGG's general ones. This genome's genes are matched to them by orthology.
Class: Metabolism > Carbohydrate metabolism

GABA (gamma-Aminobutyrate) shunt (module M00027, complete in this genome)
1. L-Glutamate => 4-Aminobutanoate. L-Glutamate <=> 4-Aminobutanoate + CO2 (R00261, EC 4.1.1.15). Catalysed by glutamate decarboxylase: GAD2 (115608608), GAD1 (115609088).
2. 4-Aminobutanoate <=> Succinate semialdehyde. 4-Aminobutanoate + 2-Oxoglutarate <=> Succinate semialdehyde + L-Glutamate (R01648, EC 2.6.1.19). Catalysed by 4-aminobutyrate aminotransferase / (S)-3-amino-2-methylpropionate transaminase: ABAT (115606015).
3. Succinate semialdehyde => Succinate. Succinate semialdehyde + NAD+ + H2O <=> Succinate + NADH + H+ (R00713, EC 1.2.1.24). Catalysed by succinate-semialdehyde dehydrogenase: ALDH5A1 (115605440).

Ketone body biosynthesis, acetyl-CoA => acetoacetate/3-hydroxybutyrate/acetone (module M00088, partly present)
1. Acetyl-CoA <=> Acetoacetyl-CoA. 2 Acetyl-CoA <=> CoA + Acetoacetyl-CoA (R00238, EC 2.3.1.9). Catalysed by acetyl-CoA C-acetyltransferase: ACAT2 (115613425), ACAT1 (115602312).
2. Acetoacetyl-CoA + Acetyl-CoA => (S)-3-Hydroxy-3-methylglutaryl-CoA. (S)-3-Hydroxy-3-methylglutaryl-CoA + CoA <=> Acetyl-CoA + H2O + Acetoacetyl-CoA (R01978, EC 2.3.3.10). Catalysed by hydroxymethylglutaryl-CoA synthase: HMGCS2 (115611548), HMGCS1 (115619668).
3. (S)-3-Hydroxy-3-methylglutaryl-CoA => Acetoacetate + Acetyl-CoA. (S)-3-Hydroxy-3-methylglutaryl-CoA <=> Acetyl-CoA + Acetoacetate (R01360, EC 4.1.3.4). Catalysed by hydroxymethylglutaryl-CoA lyase: HMGCLL1 (115609947), HMGCL (115616141).
4. Acetoacetate <=> (R)-3-Hydroxybutanoate. (R)-3-Hydroxybutanoate + NAD+ <=> Acetoacetate + NADH + H+ (R01361, EC 1.1.1.30). Catalysed by 3-hydroxybutyrate dehydrogenase: BDH1 (115611692).
5. From the product of step 3: Acetoacetate => Acetone. Reaction R01366. No gene is listed for this step.

Further reactions
- Acetoacetate <=> Acetoacetyl-CoA. Succinyl-CoA + Acetoacetate <=> Succinate + Acetoacetyl-CoA (R00410, EC 2.8.3.5). Catalysed by 3-oxoacid CoA-transferase: OXCT1 (115619513).
- Acetoacetate => Acetoacetyl-CoA. ATP + Acetoacetate + CoA <=> AMP + Diphosphate + Acetoacetyl-CoA (R01357, EC 6.2.1.16). Catalysed by acetoacetyl-CoA synthetase: AACS (115614346).
- Butanoyl-CoA => Crotonoyl-CoA. Butanoyl-CoA + FAD <=> FADH2 + Crotonoyl-CoA (R01175, EC 1.3.8.1). Catalysed by butyryl-CoA dehydrogenase: ACADS (115614826).
- Butanoic acid => Butanoyl-CoA. ATP + Butanoic acid + CoA <=> AMP + Diphosphate + Butanoyl-CoA (R01176, EC 6.2.1.2). Catalysed by medium-chain acyl-CoA synthetase: 115606542, 115606543.
- Crotonoyl-CoA <=> (S)-3-Hydroxybutanoyl-CoA. (S)-3-Hydroxybutanoyl-CoA <=> Crotonoyl-CoA + H2O (R03026, EC 4.2.1.17). Catalysed by enoyl-CoA hydratase: ECHS1 (115608053); enoyl-CoA hydratase / 3-hydroxyacyl-CoA dehydrogenase / 3,2-trans-enoyl-CoA isomerase: EHHADH (115611825); enoyl-CoA hydratase / long-chain 3-hydroxyacyl-CoA dehydrogenase: HADHA (115609413).
- (S)-3-Hydroxybutanoyl-CoA <=> Acetoacetyl-CoA. (S)-3-Hydroxybutanoyl-CoA + NAD+ <=> Acetoacetyl-CoA + NADH + H+ (R01975, EC 1.1.1.35). Catalysed by 3-hydroxyacyl-CoA dehydrogenase: HADH (115610291); enoyl-CoA hydratase / 3-hydroxyacyl-CoA dehydrogenase / 3,2-trans-enoyl-CoA isomerase: EHHADH.
- 2-Oxoglutarate => 2-Hydroxyglutarate. 2-Hydroxyglutarate + FAD <=> 2-Oxoglutarate + FADH2 (R03534, EC 1.1.99.2). Catalysed by 2-hydroxyglutarate dehydrogenase: L2HGDH (115607514).

Compounds on the reference map, across all species
Pyruvate; Acetyl-CoA; L-Glutamate; 2-Oxoglutarate; Succinate; Succinyl-CoA; Fumarate; Methanol; Butanoyl-CoA; Acetoacetate; Acetone; Succinate semialdehyde; Butanoic acid; Acetoacetyl-CoA; 4-Aminobutanoate; (S)-3-Hydroxy-3-methylglutaryl-CoA; (R)-Malate; Diacetyl; (R)-Acetoin; Crotonoyl-CoA; 4-Hydroxybutanoic acid; (R)-3-Hydroxybutanoate; (S)-3-Hydroxybutanoyl-CoA; Maleic acid; Butanal; (S)-Acetoin; Propan-2-ol; Vinylacetyl-CoA; Glutaconyl-1-CoA; Butanoylphosphate; 2-Hydroxyglutarate; (R,R)-Butane-2,3-diol; (S,S)-Butane-2,3-diol; 2-Hydroxyglutaryl-CoA; (R)-3-Hydroxybutanoyl-CoA; (R)-3-((R)-3-Hydroxybutanoyloxy)butanoate; (S)-2-Acetolactate; 1-Butanol; Poly-beta-hydroxybutyrate; 3-Butynoate; 3-Butyn-1-al; 3-Butyn-1-ol; 4-Hydroxybutyryl-CoA; Methyl acetate; meso-2,3-Butanediol; Propane; Butane

Modules complete in this genome
- GABA (gamma-Aminobutyrate) shunt (M00027)

Related pathways
- Glycolysis / Gluconeogenesis; Citrate cycle (TCA cycle); Alanine, aspartate and glutamate metabolism; Arginine and proline metabolism; Pyruvate metabolism; Vitamin B6 metabolism
